Pathway: RNA polymerase - Solanum tuberosum (potato)
KEGG pathway sot03020
Organism: Solanum tuberosum (potato) (Eukaryotes > Plants > Eudicots > Nightshade family)
Derived from the reference map by orthology, which does not show that the pathway is active here.
Class: Genetic Information Processing > Transcription

Genes
rpoB (4099994): RNA polymerase beta chain [K03043; EC 2.7.7.6]
rpoC2 (4099930): RNA polymerase beta'' chain [K03046; EC 2.7.7.6]
rpoC1 (4099931): RNA polymerase beta' chain [K03046; EC 2.7.7.6]
rpoA (4099876): RNA polymerase alpha chain [K03040; EC 2.7.7.6]
102581537: DNA-directed RNA polymerase II subunit RPB2-like [K03010; EC 2.7.7.6]
102592899: DNA-directed RNA polymerase II subunit RPB2 [K03010; EC 2.7.7.6]
RPB1 (102578707): DNA-directed RNA polymerase II subunit 1 [K03006; EC 2.7.7.6]
102598724: DNA-directed RNA polymerases II, IV and V subunit 3-like [K03011]
102581010: DNA-directed RNA polymerases II, IV and V subunit 11 [K03008]
102583025: DNA-directed RNA polymerase II subunit 4 [K03012]
102594456: DNA-directed RNA polymerases IV and V subunit 4 [K03012]
107061272: DNA-directed RNA polymerase II subunit 4-like [K03012]
102590696: DNA-directed RNA polymerase II subunit RPB7 [K03015]
102580987: DNA-directed RNA polymerases II, IV and V subunit 9A [K03017]
102593864: DNA-directed RNA polymerase III subunit 2-like [K03021; EC 2.7.7.6]
102600550: DNA-directed RNA polymerase III subunit 2-like [K03021; EC 2.7.7.6]
102603938: DNA-directed RNA polymerase III subunit 1 [K03018; EC 2.7.7.6]
102593288: DNA-directed RNA polymerases I and III subunit RPAC2-like [K03020]
102597561: DNA-directed RNA polymerases I and III subunit RPAC2-like [K03020]
102598359: DNA-directed RNA polymerases I and III subunit RPAC1 [K03027]
102597386: DNA-directed RNA polymerase III subunit RPC3 [K03023]
102597569: DNA-directed RNA polymerase III subunit RPC4-like [K03026]
102600766: uncharacterized LOC102600766 [K03026]
102594031: DNA-directed RNA polymerase III subunit RPC5-like [K14721]
102585686: DNA-directed RNA polymerase III subunit RPC5-like [K14721]
102595101: uncharacterized LOC102595101 [K14721]
102589765: DNA-directed RNA polymerase III subunit rpc6 [K03025]
107062820: DNA-directed RNA polymerase III subunit RPC6-like [K03025]
102583740: DNA-directed RNA polymerase III subunit RPC7-like [K03024]
102601956: glutamic acid-rich protein-like [K03024]
102590386: DNA-directed RNA polymerase III subunit RPC8 [K03022]
102587541: uncharacterized LOC102587541 [K25304]
102591104: DNA-directed RNA polymerase III subunit RPC10-like [K03019]
102579628: DNA-directed RNA polymerase I subunit 2 [K03002; EC 2.7.7.6]
102592134: DNA-directed RNA polymerase I subunit 1 [K02999; EC 2.7.7.6]
102582939: DNA-directed RNA polymerase I subunit RPA12-like [K03000]
102603859: DNA-directed RNA polymerase I subunit rpa49 [K03005]
102596627: DNA-directed RNA polymerase V subunit 5A [K03013]
102597013: DNA-directed RNA polymerases II and IV subunit 5A-like [K03013]
102590791: DNA-directed RNA polymerases II and IV subunit 5A-like [K03013]
102585816: DNA-directed RNA polymerase V subunit 5A-like [K03013]
102590023: DNA-directed RNA polymerases II and IV subunit 5A-like [K03013]
102584130: DNA-directed RNA polymerases II and V subunit 6B-like [K03014]
102590066: DNA-directed RNA polymerases II and V subunit 8A-like [K03016]
102594913: DNA-directed RNA polymerases II, IV and V subunit 8B-like [K03016]
102598466: DNA-directed RNA polymerase subunit 10-like protein [K03007]
102596451: DNA-directed RNA polymerases I, II, and III subunit RPABC5 [K03007]
102603437: DNA-directed RNA polymerase IV subunit 1 [K16250; EC 2.7.7.6]
102596445: DNA-directed RNA polymerases IV and V subunit 2-like [K16252; EC 2.7.7.6]
102590183: DNA-directed RNA polymerase V subunit 7-like [K16253]
102584688: DNA-directed RNA polymerase V subunit 7-like [K16253]
102602091: DNA-directed RNA polymerase V subunit 7-like [K16253]
102592945: DNA-directed RNA polymerase V subunit 7-like [K16253]
102589790: DNA-directed RNA polymerase V subunit 7-like [K16253]
102592607: DNA-directed RNA polymerase V subunit 7-like [K16253]
